Organism: Aerococcus suis. Proteins placed by automatic annotation (unreviewed entries).

Member: galactokinase (EC 2.7.1.6). Genes: galK (SAMN04487984_0244, A0A1W1Y3H5)
  alpha-D-galactose + ATP = alpha-D-galactose 1-phosphate + ADP + H(+) [RHEA:13553]
Member: UDP-glucose--hexose-1-phosphate uridylyltransferase (EC 2.7.7.12). Genes: galT (SAMN04487984_0243, A0A1W1Y4A7)
  alpha-D-galactose 1-phosphate + UDP-alpha-D-glucose = alpha-D-glucose 1-phosphate + UDP-alpha-D-galactose [RHEA:13989]
Member: UDP-glucose 4-epimerase (EC 5.1.3.2). Genes: SAMN04487984_1020 (A0A1W1Z084)
  UDP-alpha-D-glucose = UDP-alpha-D-galactose [RHEA:22168]

Pathway: galactose metabolism (carbohydrate metabolism) in Aerococcus suis.
